Organism: Paenibacillus methanolicus. Proteins placed by automatic annotation (unreviewed entries).

Member: glutathione gamma-glutamate hydrolase (EC 3.4.19.13); gamma-glutamyltransferase (EC 2.3.2.2). Genes: BCM02_110354 (A0A5S5BYI6)
  glutathione + H2O = L-cysteinylglycine + L-glutamate [RHEA:28807]
  an S-substituted glutathione + H2O = an S-substituted L-cysteinylglycine + L-glutamate [RHEA:59468]
  an N-terminal (5-L-glutamyl)-[peptide] + an alpha-amino acid = 5-L-glutamyl amino acid + an N-terminal L-alpha-aminoacyl-[peptide] [RHEA:23904]

Pathway: glutathione metabolism (sulfur metabolism) in Paenibacillus methanolicus.
